Organism: Actinoplanes campanulatus. Proteins placed by automatic annotation (unreviewed entries).

Sub-pathway: 2-amino-4-hydroxy-6-hydroxymethyl-7,8-dihydropteridine diphosphate from 7,8-dihydroneopterin triphosphate
Step 3 of 4: dihydroneopterin aldolase (EC 4.1.2.25). Genes: FHR83_006081 (A0A7W5ALC8)
  7,8-dihydroneopterin = 6-hydroxymethyl-7,8-dihydropterin + glycolaldehyde [RHEA:10540]
Step 4 of 4: 2-amino-4-hydroxy-6-hydroxymethyldihydropteridine diphosphokinase (EC 2.7.6.3). Genes: FHR83_006082 (A0A7W5ALD1)
  6-hydroxymethyl-7,8-dihydropterin + ATP = (7,8-dihydropterin-6-yl)methyl diphosphate + AMP + H(+) [RHEA:11412]

Sub-pathway: 7,8-dihydrofolate from 2-amino-4-hydroxy-6-hydroxymethyl-7,8-dihydropteridine diphosphate and 4-aminobenzoate
Step 1 of 2: dihydropteroate synthase (EC 2.5.1.15). Genes: FHR83_006080 (A0A7W5ALL1)
  (7,8-dihydropterin-6-yl)methyl diphosphate + 4-aminobenzoate = 7,8-dihydropteroate + diphosphate [RHEA:19949]

Sub-pathway: 5,6,7,8-tetrahydrofolate from 7,8-dihydrofolate
Step 1 of 1: dihydrofolate reductase (EC 1.5.1.3). Genes: FHR83_000568 (A0A7W5FC06)
  (6S)-5,6,7,8-tetrahydrofolate + NADP(+) = 7,8-dihydrofolate + NADPH + H(+) [RHEA:15009]

Not placed at a step:
Other members. Genes: FHR83_004522 (A0A7W5FFQ2)

Pathway: tetrahydrofolate biosynthesis (cofactor biosynthesis) in Actinoplanes campanulatus.
